Thiamine diphosphate biosynthesis in Dyadobacter fermentans DSM 18053

Class: Cofactor biosynthesis. Proteins placed by automatic annotation (unreviewed entries).

Sub-pathway: 4-methyl-5-(2-phosphoethyl)-thiazole from 5-(2-hydroxyethyl)-4-methylthiazole
Step 1 of 1: hydroxyethylthiazole kinase (EC 2.7.1.50). Genes: thiM (Dfer_4826, C6W5T8)
  5-(2-hydroxyethyl)-4-methylthiazole + ATP = 4-methyl-5-(2-phosphooxyethyl)-thiazole + ADP + H(+) [RHEA:24212]

Sub-pathway: thiamine phosphate from 4-amino-2-methyl-5-diphosphomethylpyrimidine and 4-methyl-5-(2-phosphoethyl)-thiazole
Step 1 of 1: thiamine phosphate synthase (EC 2.5.1.3). Genes: thiE (Dfer_2460, C6W0S2), thiE (Dfer_4827, C6W5T9)
  4-methyl-5-(2-phosphooxyethyl)-thiazole + 4-amino-2-methyl-5-(diphosphooxymethyl)pyrimidine + H(+) = thiamine phosphate + diphosphate [RHEA:22328]
  2-[(2R,5Z)-2-carboxy-4-methylthiazol-5(2H)-ylidene]ethyl phosphate + 4-amino-2-methyl-5-(diphosphooxymethyl)pyrimidine + 2 H(+) = thiamine phosphate + CO2 + diphosphate [RHEA:47844]
  2-(2-carboxy-4-methylthiazol-5-yl)ethyl phosphate + 4-amino-2-methyl-5-(diphosphooxymethyl)pyrimidine + 2 H(+) = thiamine phosphate + CO2 + diphosphate [RHEA:47848]

Sub-pathway: thiamine diphosphate from thiamine phosphate
Step 1 of 1: thiamine-phosphate kinase (EC 2.7.4.16). Genes: thiL (Dfer_3561, C6VU01)
  thiamine phosphate + ATP = thiamine diphosphate + ADP [RHEA:15913]

Not placed at a step:
Member: phosphomethylpyrimidine synthase (EC 4.1.99.17). Genes: thiC (Dfer_2459, C6W0S1)
  5-amino-1-(5-phospho-beta-D-ribosyl)imidazole + S-adenosyl-L-methionine = 4-amino-2-methyl-5-(phosphooxymethyl)pyrimidine + CO + 5'-deoxyadenosine + formate + L-methionine + 3 H(+) [RHEA:24840]
Member: thiazole synthase (EC 2.8.1.10). Genes: thiG (Dfer_2461, C6W0S3)
  [ThiS sulfur-carrier protein]-C-terminal-Gly-aminoethanethioate + 2-iminoacetate + 1-deoxy-D-xylulose 5-phosphate = [ThiS sulfur-carrier protein]-C-terminal Gly-Gly + 2-[(2R,5Z)-2-carboxy-4-methylthiazol-5(2H)-ylidene]ethyl phosphate + 2 H2O + H(+) [RHEA:26297]
Member: aminopyrimidine aminohydrolase (EC 3.5.99.2). Genes: Dfer_4829 (C6W5U1)
  4-amino-5-aminomethyl-2-methylpyrimidine + H2O = 4-amino-5-hydroxymethyl-2-methylpyrimidine + NH4(+) [RHEA:31799]
  thiamine + H2O = 5-(2-hydroxyethyl)-4-methylthiazole + 4-amino-5-hydroxymethyl-2-methylpyrimidine + H(+) [RHEA:17509]
